Two-component system - Methylocaldum marinum
KEGG pathway mmai02020
Organism: Methylocaldum marinum (Prokaryotes > Bacteria > other Gammaproteobacteria > Methylocaldum)
Genes are placed on KEGG's reference pathway by orthology. The organism may not use every step.
Class: Environmental Information Processing > Signal transduction

## Interactions and regulation (reference wiring, genes placed by orthology)
  Key: -> activation, -| inhibition, => induced expression, =| repressed expression, --- binding, -+- dissociation, ..> indirect effect, -/- lost interaction, ... state change.
  Orthophosphate is linked to sS8_3356 [phoR] (relation type not given)
  sS8_3356 [phoR] -> sS8_3357 [phoB] (phosphorylation)
  sS8_3357 [phoB] => sS8_3231 [ALP]
  Magnesium cation is linked to sS8_0287 [phoQ] (relation type not given)
  sS8_0287 [phoQ] -> sS8_0288 [phoP] (phosphorylation)
  Polymyxin B is linked to sS8_0287 [phoQ] (relation type not given)
  sS8_3962 [creC] -> sS8_3961 [creB] (phosphorylation)
  sS8_2667 [glnD] -> sS8_4588 [glnB]
  sS8_4588 [glnB] -> sS8_4657 [glnL]
  sS8_4657 [glnL] -> sS8_4658 [glnG] (phosphorylation)
  sS8_4658 [glnG] => sS8_4656 [glnA]
  Nitrogen is linked to sS8_4657 [glnL] and sS8_1504 [ntrY] (relation type not given)
  sS8_1504 [ntrY] -> sS8_1503 [ntrX] (phosphorylation)
  sS8_1503 [ntrX] => sS8_5524 [nifA]
  sS8_3251 [pilS] -> the complex of sS8_3252 [pilR] + sS8_2140 [rpoN] (phosphorylation)
  the complex of sS8_3252 [pilR] + sS8_2140 [rpoN] => sS8_3494 [pilA]
  Hydrogen is linked to sS8_0874 [hupV] (relation type not given)
  the complex of sS8_2380 [cheA] + sS8_2762 [aer]/sS8_3938 [mcp] + sS8_2371 [cheW] -> sS8_2382 [cheY]; sS8_2379 [cheB]/sS8_4297 [cheB]; sS8_0642 [cheV] (phosphorylation)
  sS8_2379 [cheB]/sS8_4297 [cheB] -| sS8_2762 [aer]/sS8_3938 [mcp] (demethylation)
  sS8_0641 [cheR] -> sS8_2762 [aer]/sS8_3938 [mcp] (methylation)
  sS8_1088 [lytS] -> sS8_1089 [lytT] (phosphorylation)
  sS8_5254 [algZ] -> sS8_5253 [algR] (phosphorylation)
  Oxygen is linked to sS8_5213 [fixL] (relation type not given)
  sS8_4607 [regB] -> sS8_4608 [regA] (phosphorylation)
  sS8_4608 [regA] => sS8_1978 [CYC]; sS8_5524 [nifA]; sS8_2106 [UQCRFS1]; sS8_2105 [CYTB]; sS8_2104 [CYC1]; sS8_1977 [ccoP]
  sS8_0644 [flgM] -| sS8_2383 [fliA]

## Genes
  sS8_1977: cytochrome c oxidase cbb3-type subunit III [K00406]
  sS8_2106: ubiquinol-cytochrome c reductase iron-sulfur subunit [K00411; EC 7.1.1.8]
  sS8_2105: ubiquinol-cytochrome c reductase cytochrome b subunit [K00412]
  sS8_2104: ubiquinol-cytochrome c reductase cytochrome c1 subunit [K00413]
  sS8_0641: chemotaxis protein methyltransferase [K00575; EC 2.1.1.80]
  sS8_1417: acetyl-CoA acetyltransferase [K00626; EC 2.3.1.9]
  sS8_2667: [protein-PII] uridylyltransferase [K00990; EC 2.7.7.59]
  sS8_3231: alkaline phosphatase [K01077; EC 3.1.3.1]
  sS8_2981: alkaline phosphatase D [K01113; EC 3.1.3.1]
  sS8_5639: UDP-N-acetylglucosamine 2-epimerase (non-hydrolysing) [K01791; EC 5.1.3.14]
  sS8_4656: glutamine synthetase [K01915; EC 6.3.1.2]
  sS8_0342: periplasmic protein [K01991]
  sS8_4302: putative polysaccharide export protein Wza [K01991]
  sS8_3286: phosphate transport system substrate-binding protein [K02040]
  sS8_3353: phosphate transport system substrate-binding protein [K02040]
  sS8_3355: phosphate transport system substrate-binding protein [K02040]
  sS8_2164: heme a synthase [K02259; EC 1.17.99.9]
  sS8_0554: pilus assembly protein CpaB [K02279]
  sS8_0555: pilus assembly protein CpaC [K02280]
  sS8_0557: pilus assembly protein CpaF [K02283; EC 7.4.2.8]
  sS8_3757: chromosomal replication initiator protein [K02313]
  sS8_0644: negative regulator of flagellin synthesis FlgM [K02398]
  sS8_2383: RNA polymerase sigma factor FliA [K02405]
  sS8_1818: flagellin [K02406]
  sS8_2378: MotA/TolQ/ExbB proton channel [K02556]
  sS8_5524: transcriptional regulator NifA [K02584]
  sS8_3494: type IV pilus assembly protein PilA [K02650]
  sS8_0551: pilus assembly protein Flp/PilA [K02651]
  sS8_3252: two-component system, NtrC family, response regulator PilR [K02667]
  sS8_3251: two-component system, NtrC family, sensor histidine kinase PilS [K02668; EC 2.7.13.3]
  sS8_2140: RNA polymerase sigma-54 factor [K03092]
  sS8_3938: methyl-accepting chemotaxis protein [K03406]
  sS8_2380: two-component system, chemotaxis family, sensor kinase CheA [K03407; EC 2.7.13.3]
  sS8_2371: purine-binding chemotaxis protein CheW [K03408]
  sS8_2379: chemotaxis response regulator protein-glutamate methylesterase [K03412; EC 3.1.1.61, 3.5.1.44]
  sS8_4297: CheB methylesterase [K03412; EC 3.1.1.61, 3.5.1.44]
  sS8_2382: two-component system, chemotaxis family, chemotaxis protein CheY [K03413]
  sS8_0642: two-component system, chemotaxis family, chemotaxis protein CheV [K03415]
  sS8_2649: carbon storage regulator [K03563]
  sS8_0868: Ni/Fe-hydrogenase 1 B-type cytochrome subunit [K03620]
  sS8_2762: aerotaxis receptor [K03776]
  sS8_4588: nitrogen regulatory protein P-II 1 [K04751]
  sS8_5596: serine protease Do [K04771; EC 3.4.21.107]
  sS8_3391: triphosphoribosyl-dephospho-CoA synthase [K05966; EC 2.4.2.52]
  sS8_0865: hydrogenase large subunit [K06281; EC 1.12.99.6]
  sS8_0864: hydrogenase small subunit [K06282; EC 1.12.99.6]
  sS8_3013: methionine sulfoxide reductase catalytic subunit [K07147; EC 1.8.-.-]
  sS8_0157: putative FecR-like transmembrane sensor [K07165]
  sS8_0165: anti-FecI sigma factor, FecR [K07165]
  sS8_0178: sigma factor regulatory protein, FecR/PupR family [K07165]
  sS8_0189: Fe2+-dicitrate sensor, membrane component [K07165]
  sS8_3019: anti-FecI sigma factor, FecR [K07165]
  sS8_3877: anti-sigma factor FoxR [K07165]
  sS8_3881: Fe2+-dicitrate sensor [K07165]
  sS8_4754: anti-FecI sigma factor, FecR [K07165]
  sS8_3356: two-component system, OmpR family, phosphate regulon sensor histidine kinase PhoR [K07636; EC 2.7.13.3]
  sS8_0287: two-component system, OmpR family, sensor histidine kinase PhoQ [K07637; EC 2.7.13.3]
  sS8_3962: two-component system, OmpR family, sensor histidine kinase CreC [K07641; EC 2.7.13.3]
  sS8_3357: two-component system, OmpR family, phosphate regulon response regulator PhoB [K07657]
  sS8_0288: two-component system, OmpR family, response regulator PhoP [K07660]
  sS8_3961: two-component system, OmpR family, catabolic regulation response regulator CreB [K07663]
  sS8_1437: two-component system, NarL family, sensor histidine kinase UhpB [K07675; EC 2.7.13.3]
  sS8_1088: two-component system, LytTR family, sensor histidine kinase LytS [K07704; EC 2.7.13.3]
  sS8_1089: two-component system, LytTR family, response regulator LytT [K07705]
  sS8_4657: two-component system, NtrC family, nitrogen regulation sensor histidine kinase GlnL [K07708; EC 2.7.13.3]
  sS8_4658: two-component system, NtrC family, nitrogen regulation response regulator GlnG [K07712]
  sS8_4779: two-component system, NtrC family, response regulator GlrR [K07715]
  sS8_2846: copper/silver efflux system protein [K07787]
  sS8_2849: outer membrane protein, copper/silver efflux system [K07796]
  sS8_2847: membrane fusion protein, copper/silver efflux system [K07798]
  sS8_5254: two-component system, LytTR family, sensor histidine kinase AlgZ [K08082; EC 2.7.13.3]
  sS8_5253: two-component system, LytTR family, response regulator AlgR [K08083]
  sS8_3076: phosphoglycerate transport regulatory protein PgtC [K08478]
  sS8_1978: cytochrome c [K08738]
  sS8_0167: sodium transport system permease protein [K09696]
  sS8_0168: sodium transport system ATP-binding protein [K09697; EC 7.2.2.4]
  sS8_0954: sigma-54 dependent transcriptional regulator, flagellar regulatory protein [K10941]
  sS8_5147: outer membrane efflux protein [K12340]
  sS8_0558: tight adherence protein B [K12510]
  sS8_0559: tight adherence protein C [K12511]
  sS8_2623: two-component system, LuxR family, response regulator TtrR [K13041]
  sS8_1504: two-component system, NtrC family, nitrogen regulation sensor histidine kinase NtrY [K13598; EC 2.7.13.3]
  sS8_1503: two-component system, NtrC family, nitrogen regulation response regulator NtrX [K13599]
  sS8_5213: two-component system, LuxR family, sensor kinase FixL [K14986; EC 2.7.13.3]
  sS8_4607: two-component system, sensor histidine kinase RegB [K15011; EC 2.7.13.3]
  sS8_4608: two-component system, response regulator RegA [K15012]
  sS8_4303: tyrosine-protein kinase Etk/Wzc [K16692; EC 2.7.10.3]
  sS8_4294: methionine sulfoxide reductase heme-binding subunit [K17247]
  sS8_3882: RNA polymerase [K23514]
  sS8_0874: uptake hydrogenase large subunit [K23549; EC 1.12.99.6]
  sS8_2278: low molecular weight protein-tyrosine phosphatase [K25307; EC 3.1.3.48]
  sS8_1345: spore coat protein U domain-containing protein, fimbrial subunit CupE1/2/3/6 [K27078]
  sS8_0560: tight adherence protein D [K27079]
  sS8_0562: tight adherence protein G [K27080]
